Path2Models BMID000000140988: Synthesis and degradation of ketone bodies
Organism: Postia placenta (strain ATCC 44394 / Madison 698-R)
1 reaction and 1 gene.
The model assigns no subsystems; reactions are grouped by the KEGG pathway of their KEGG reaction, so a group may be only a fragment of its pathway. Arrows are two-way because the pipeline did not curate directions.

- acetoacetate + acetyl-CoA(4-) ⇌ (3S)-3-hydroxy-3-methylglutaryl-CoA(5-) in the intracellular. (S)-3-hydroxy-3-methylglutaryl-CoA acetoacetate-lyase (acetyl-CoA-forming) (EC 4.1.3.4), encoded by POSPLDRAFT_33879.